Organism: Homo sapiens

Components:
1. ODAD4 (Outer dynein arm-docking complex subunit 4, UniProt Q96NG3)
2. YME1L1 (ATP-dependent zinc metalloprotease YME1L1, UniProt Q96TA2)

hu.MAP: huMAP3_15030.1
Evidence: machine learning method evidence used in automatic assertion (ECO:0008004)

Complex: Predicted complex ODAD4-YME1L1
Complex Portal accession: CPX-23922